# Fatty acid biosynthesis - Bacillus sp. Y1
KEGG pathway bacq00061
Organism: Bacillus sp. Y1 (Prokaryotes > Bacteria > Bacilli > Bacillus)
Genes are placed on KEGG's reference pathway by orthology. The organism may not use every step.
Class: Metabolism > Lipid metabolism

[Fatty acid biosynthesis, elongation (module M00083, complete in this genome)]
Step 1: Acetyl-[acyl-carrier protein] + Malonyl-[acyl-carrier protein] => Acetoacetyl-[acp]. Acetyl-[acyl-carrier protein] + Malonyl-[acyl-carrier protein] <=> Acetoacetyl-[acp] + CO2 + Acyl-carrier protein (R04355, EC 2.3.1.179). Catalysed by 3-oxoacyl-[acyl-carrier-protein] synthase II: fabF (DOE78_06545).
Step 2: Acetoacetyl-[acp] <=> (3R)-3-Hydroxybutanoyl-[acyl-carrier protein]. (3R)-3-Hydroxybutanoyl-[acyl-carrier protein] + NADP+ <=> Acetoacetyl-[acp] + NADPH + H+ (R04533, EC 1.1.1.100). Catalysed by 3-oxoacyl-[acyl-carrier protein] reductase: DOE78_06145, DOE78_08015, DOE78_08525, DOE78_13035, fabG (DOE78_15280), DOE78_19950.
Step 3: (3R)-3-Hydroxybutanoyl-[acyl-carrier protein] <=> But-2-enoyl-[acyl-carrier protein]. (3R)-3-Hydroxybutanoyl-[acyl-carrier protein] <=> But-2-enoyl-[acyl-carrier protein] + H2O (R04428, EC 4.2.1.59). Catalysed by 3-hydroxyacyl-[acyl-carrier-protein] dehydratase: fabZ (DOE78_23520).
Step 4: But-2-enoyl-[acyl-carrier protein] <=> Butyryl-[acp]. Butyryl-[acp] + NAD+ <=> But-2-enoyl-[acyl-carrier protein] + NADH + H+ (R04429, EC 1.3.1.9). Catalysed by enoyl-[acyl-carrier protein] reductase I: fabI (DOE78_06715). Alternatively: Butyryl-[acp] + NADP+ <=> But-2-enoyl-[acyl-carrier protein] + NADPH + H+ (R04430, EC 1.3.1.10, 1.3.1.104). Catalysed by enoyl-[acyl-carrier protein] reductase I: fabI; enoyl-[acyl-carrier protein] reductase III: fabL (DOE78_05160).
Step 5: Butyryl-[acp] + Malonyl-[acyl-carrier protein] => 3-Oxohexanoyl-[acp]. Butyryl-[acp] + Malonyl-[acyl-carrier protein] <=> 3-Oxohexanoyl-[acp] + CO2 + Acyl-carrier protein (R04952, EC 2.3.1.179). Catalysed by 3-oxoacyl-[acyl-carrier-protein] synthase II: fabF.
Step 6: 3-Oxohexanoyl-[acp] <=> (3R)-3-Hydroxyhexanoyl-[acyl-carrier protein]. (3R)-3-Hydroxyhexanoyl-[acyl-carrier protein] + NADP+ <=> 3-Oxohexanoyl-[acp] + NADPH + H+ (R04953, EC 1.1.1.100). Catalysed by 3-oxoacyl-[acyl-carrier protein] reductase: DOE78_06145, DOE78_08015, DOE78_08525, DOE78_13035, fabG, DOE78_19950.
Step 7: (3R)-3-Hydroxyhexanoyl-[acyl-carrier protein] <=> trans-Hex-2-enoyl-[acp]. (3R)-3-Hydroxyhexanoyl-[acyl-carrier protein] <=> trans-Hex-2-enoyl-[acp] + H2O (R04954, EC 4.2.1.59). Catalysed by 3-hydroxyacyl-[acyl-carrier-protein] dehydratase: fabZ.
Step 8: trans-Hex-2-enoyl-[acp] <=> Hexanoyl-[acp]. Hexanoyl-[acp] + NAD+ <=> trans-Hex-2-enoyl-[acp] + NADH + H+ (R04955, EC 1.3.1.9). Catalysed by enoyl-[acyl-carrier protein] reductase I: fabI. Alternatively: Hexanoyl-[acp] + NADP+ <=> trans-Hex-2-enoyl-[acp] + NADPH + H+ (R04956, EC 1.3.1.10, 1.3.1.104). Catalysed by enoyl-[acyl-carrier protein] reductase I: fabI; enoyl-[acyl-carrier protein] reductase III: fabL.
Step 9: Hexanoyl-[acp] + Malonyl-[acyl-carrier protein] => 3-Oxooctanoyl-[acp]. Hexanoyl-[acp] + Malonyl-[acyl-carrier protein] <=> 3-Oxooctanoyl-[acp] + CO2 + Acyl-carrier protein (R04957, EC 2.3.1.179). Catalysed by 3-oxoacyl-[acyl-carrier-protein] synthase II: fabF.
Step 10: 3-Oxooctanoyl-[acp] <=> (3R)-3-Hydroxyoctanoyl-[acyl-carrier protein]. (3R)-3-Hydroxyoctanoyl-[acyl-carrier protein] + NADP+ <=> 3-Oxooctanoyl-[acp] + NADPH + H+ (R04536, EC 1.1.1.100). Catalysed by 3-oxoacyl-[acyl-carrier protein] reductase: DOE78_06145, DOE78_08015, DOE78_08525, DOE78_13035, fabG, DOE78_19950.
Step 11: (3R)-3-Hydroxyoctanoyl-[acyl-carrier protein] <=> trans-Oct-2-enoyl-[acp]. (3R)-3-Hydroxyoctanoyl-[acyl-carrier protein] <=> trans-Oct-2-enoyl-[acp] + H2O (R04537, EC 4.2.1.59). Catalysed by 3-hydroxyacyl-[acyl-carrier-protein] dehydratase: fabZ.
Step 12: trans-Oct-2-enoyl-[acp] <=> Octanoyl-[acp]. Octanoyl-[acp] + NAD+ <=> trans-Oct-2-enoyl-[acp] + NADH + H+ (R04958, EC 1.3.1.9). Catalysed by enoyl-[acyl-carrier protein] reductase I: fabI. Alternatively: Octanoyl-[acp] + NADP+ <=> trans-Oct-2-enoyl-[acp] + NADPH + H+ (R04959, EC 1.3.1.10, 1.3.1.104). Catalysed by enoyl-[acyl-carrier protein] reductase I: fabI; enoyl-[acyl-carrier protein] reductase III: fabL.
Step 13: Octanoyl-[acp] + Malonyl-[acyl-carrier protein] => 3-Oxodecanoyl-[acp]. Octanoyl-[acp] + Malonyl-[acyl-carrier protein] <=> 3-Oxodecanoyl-[acp] + CO2 + Acyl-carrier protein (R04960, EC 2.3.1.179). Catalysed by 3-oxoacyl-[acyl-carrier-protein] synthase II: fabF.
Step 14: 3-Oxodecanoyl-[acp] <=> (3R)-3-Hydroxydecanoyl-[acyl-carrier protein]. (3R)-3-Hydroxydecanoyl-[acyl-carrier protein] + NADP+ <=> 3-Oxodecanoyl-[acp] + NADPH (R04534, EC 1.1.1.100). Catalysed by 3-oxoacyl-[acyl-carrier protein] reductase: DOE78_06145, DOE78_08015, DOE78_08525, DOE78_13035, fabG, DOE78_19950.
Step 15: (3R)-3-Hydroxydecanoyl-[acyl-carrier protein] <=> trans-Dec-2-enoyl-[acp]. (3R)-3-Hydroxydecanoyl-[acyl-carrier protein] <=> trans-Dec-2-enoyl-[acp] + H2O (R04535, EC 4.2.1.59). Catalysed by 3-hydroxyacyl-[acyl-carrier-protein] dehydratase: fabZ.
Step 16: trans-Dec-2-enoyl-[acp] <=> Decanoyl-[acp]. Decanoyl-[acp] + NAD+ <=> trans-Dec-2-enoyl-[acp] + NADH + H+ (R04961, EC 1.3.1.9). Catalysed by enoyl-[acyl-carrier protein] reductase I: fabI. Alternatively: Decanoyl-[acp] + NADP+ <=> trans-Dec-2-enoyl-[acp] + NADPH + H+ (R04962, EC 1.3.1.10, 1.3.1.104). Catalysed by enoyl-[acyl-carrier protein] reductase I: fabI; enoyl-[acyl-carrier protein] reductase III: fabL.
Step 17: Decanoyl-[acp] + Malonyl-[acyl-carrier protein] => 3-Oxododecanoyl-[acp]. Decanoyl-[acp] + Malonyl-[acyl-carrier protein] <=> 3-Oxododecanoyl-[acp] + CO2 + Acyl-carrier protein (R04963, EC 2.3.1.179). Catalysed by 3-oxoacyl-[acyl-carrier-protein] synthase II: fabF.
Step 18: 3-Oxododecanoyl-[acp] <=> (3R)-3-Hydroxydodecanoyl-[acyl-carrier protein]. (3R)-3-Hydroxydodecanoyl-[acyl-carrier protein] + NADP+ <=> 3-Oxododecanoyl-[acp] + NADPH + H+ (R04964, EC 1.1.1.100). Catalysed by 3-oxoacyl-[acyl-carrier protein] reductase: DOE78_06145, DOE78_08015, DOE78_08525, DOE78_13035, fabG, DOE78_19950.
Step 19: (3R)-3-Hydroxydodecanoyl-[acyl-carrier protein] <=> trans-Dodec-2-enoyl-[acp]. (3R)-3-Hydroxydodecanoyl-[acyl-carrier protein] <=> trans-Dodec-2-enoyl-[acp] + H2O (R04965, EC 4.2.1.59). Catalysed by 3-hydroxyacyl-[acyl-carrier-protein] dehydratase: fabZ.
Step 20: trans-Dodec-2-enoyl-[acp] <=> Dodecanoyl-[acyl-carrier protein]. Dodecanoyl-[acyl-carrier protein] + NAD+ <=> trans-Dodec-2-enoyl-[acp] + NADH + H+ (R04724, EC 1.3.1.9). Catalysed by enoyl-[acyl-carrier protein] reductase I: fabI. Alternatively: Dodecanoyl-[acyl-carrier protein] + NADP+ <=> trans-Dodec-2-enoyl-[acp] + NADPH + H+ (R04725, EC 1.3.1.10, 1.3.1.104). Catalysed by enoyl-[acyl-carrier protein] reductase I: fabI; enoyl-[acyl-carrier protein] reductase III: fabL.
Step 21: Dodecanoyl-[acyl-carrier protein] + Malonyl-[acyl-carrier protein] => 3-Oxotetradecanoyl-[acp]. Dodecanoyl-[acyl-carrier protein] + Malonyl-[acyl-carrier protein] <=> 3-Oxotetradecanoyl-[acp] + CO2 + Acyl-carrier protein (R04726, EC 2.3.1.179). Catalysed by 3-oxoacyl-[acyl-carrier-protein] synthase II: fabF.
Step 22: 3-Oxotetradecanoyl-[acp] <=> (3R)-3-Hydroxytetradecanoyl-[acyl-carrier protein]. (3R)-3-Hydroxytetradecanoyl-[acyl-carrier protein] + NADP+ <=> 3-Oxotetradecanoyl-[acp] + NADPH + H+ (R04566, EC 1.1.1.100). Catalysed by 3-oxoacyl-[acyl-carrier protein] reductase: DOE78_06145, DOE78_08015, DOE78_08525, DOE78_13035, fabG, DOE78_19950.
Step 23: (3R)-3-Hydroxytetradecanoyl-[acyl-carrier protein] <=> trans-Tetradec-2-enoyl-[acp]. (3R)-3-Hydroxytetradecanoyl-[acyl-carrier protein] <=> trans-Tetradec-2-enoyl-[acp] + H2O (R04568, EC 4.2.1.59). Catalysed by 3-hydroxyacyl-[acyl-carrier-protein] dehydratase: fabZ.
Step 24: trans-Tetradec-2-enoyl-[acp] <=> Tetradecanoyl-[acp]. Tetradecanoyl-[acp] + NAD+ <=> trans-Tetradec-2-enoyl-[acp] + NADH + H+ (R04966, EC 1.3.1.9). Catalysed by enoyl-[acyl-carrier protein] reductase I: fabI. Alternatively: Tetradecanoyl-[acp] + NADP+ <=> trans-Tetradec-2-enoyl-[acp] + NADPH + H+ (R04967, EC 1.3.1.10, 1.3.1.104). Catalysed by enoyl-[acyl-carrier protein] reductase I: fabI; enoyl-[acyl-carrier protein] reductase III: fabL.
Step 25: Tetradecanoyl-[acp] + Malonyl-[acyl-carrier protein] => 3-Oxohexadecanoyl-[acp]. Tetradecanoyl-[acp] + Malonyl-[acyl-carrier protein] <=> 3-Oxohexadecanoyl-[acp] + CO2 + Acyl-carrier protein (R04968, EC 2.3.1.179). Catalysed by 3-oxoacyl-[acyl-carrier-protein] synthase II: fabF.
Step 26: 3-Oxohexadecanoyl-[acp] <=> (3R)-3-Hydroxypalmitoyl-[acyl-carrier protein]. (3R)-3-Hydroxypalmitoyl-[acyl-carrier protein] + NADP+ <=> 3-Oxohexadecanoyl-[acp] + NADPH + H+ (R04543, EC 1.1.1.100). Catalysed by 3-oxoacyl-[acyl-carrier protein] reductase: DOE78_06145, DOE78_08015, DOE78_08525, DOE78_13035, fabG, DOE78_19950.
Step 27: (3R)-3-Hydroxypalmitoyl-[acyl-carrier protein] <=> trans-Hexadec-2-enoyl-[acp]. (3R)-3-Hydroxypalmitoyl-[acyl-carrier protein] <=> trans-Hexadec-2-enoyl-[acp] + H2O (R04544, EC 4.2.1.59). Catalysed by 3-hydroxyacyl-[acyl-carrier-protein] dehydratase: fabZ.
Step 28: trans-Hexadec-2-enoyl-[acp] <=> Hexadecanoyl-[acp]. Hexadecanoyl-[acp] + NAD+ <=> trans-Hexadec-2-enoyl-[acp] + NADH + H+ (R04969, EC 1.3.1.9). Catalysed by enoyl-[acyl-carrier protein] reductase I: fabI. Alternatively: Hexadecanoyl-[acp] + NADP+ <=> trans-Hexadec-2-enoyl-[acp] + NADPH + H+ (R04970, EC 1.3.1.10, 1.3.1.104). Catalysed by enoyl-[acyl-carrier protein] reductase I: fabI; enoyl-[acyl-carrier protein] reductase III: fabL.

[Fatty acid biosynthesis, initiation (module M00082, complete in this genome)]
Step 1: Acetyl-CoA <=> Malonyl-CoA. ATP + Acetyl-CoA + HCO3- <=> ADP + Orthophosphate + Malonyl-CoA (R00742, EC 6.4.1.2). Catalysed by acetyl-CoA carboxylase, biotin carboxylase subunit: DOE78_07640, accC (DOE78_16875); acetyl-CoA carboxylase carboxyl transferase subunit alpha: DOE78_18485; acetyl-CoA carboxylase carboxyl transferase subunit beta: DOE78_18490; acetyl-CoA carboxylase biotin carboxyl carrier protein: DOE78_07645, DOE78_16880.
Step 2: Malonyl-CoA => Malonyl-[acyl-carrier protein]. Malonyl-CoA + Acyl-carrier protein <=> CoA + Malonyl-[acyl-carrier protein] (R01626, EC 2.3.1.39). Catalysed by [acyl-carrier-protein] S-malonyltransferase: fabD (DOE78_08010).
Step 3: From the substrate of step 1: Acetyl-CoA => Acetyl-[acyl-carrier protein]. Reaction R01624. No gene is listed for this step.
Step 4: Acetyl-[acyl-carrier protein] + Malonyl-[acyl-carrier protein] => Acetoacetyl-[acp]. Reaction R04355 (fabF), as in step 1 of module M00083.
* Alternative to steps 3-4: Acetyl-CoA + Malonyl-[acyl-carrier protein] => Acetoacetyl-[acp]. Acetyl-CoA + Malonyl-[acyl-carrier protein] <=> Acetoacetyl-[acp] + CoA + CO2 (R10707, EC 2.3.1.180). Catalysed by 3-oxoacyl-[acyl-carrier-protein] synthase III: DOE78_06540, DOE78_10335.

[Further reactions]
* Hexadecanoic acid => Palmitoyl-CoA. ATP + Hexadecanoic acid + CoA <=> AMP + Palmitoyl-CoA + Diphosphate (R01280, EC 6.2.1.3). Catalysed by long-chain-fatty-acid---CoA ligase: DOE78_06080, DOE78_18265.
* Acyl-[acyl-carrier protein] + Malonyl-[acyl-carrier protein] => 3-Oxoacyl-[acyl-carrier protein]. Acyl-[acyl-carrier protein] + Malonyl-[acyl-carrier protein] <=> 3-Oxoacyl-[acyl-carrier protein] + CO2 + Acyl-carrier protein (R02768, EC 2.3.1.179). Catalysed by 3-oxoacyl-[acyl-carrier-protein] synthase II: fabF.
* 3-Oxoacyl-[acyl-carrier protein] <=> (3R)-3-Hydroxyacyl-[acyl-carrier protein]. (3R)-3-Hydroxyacyl-[acyl-carrier protein] + NADP+ <=> 3-Oxoacyl-[acyl-carrier protein] + NADPH + H+ (R02767, EC 1.1.1.100). Catalysed by 3-oxoacyl-[acyl-carrier protein] reductase: DOE78_06145, DOE78_08015, DOE78_08525, DOE78_13035, fabG, DOE78_19950.
* (3R)-3-Hydroxyacyl-[acyl-carrier protein] <=> trans-2,3-Dehydroacyl-[acyl-carrier protein]. (3R)-3-Hydroxyacyl-[acyl-carrier protein] <=> trans-2,3-Dehydroacyl-[acyl-carrier protein] + H2O (R10208, EC 4.2.1.59). Catalysed by 3-hydroxyacyl-[acyl-carrier-protein] dehydratase: fabZ.
* trans-2,3-Dehydroacyl-[acyl-carrier protein] <=> Acyl-[acyl-carrier protein]. Acyl-[acyl-carrier protein] + NAD+ <=> trans-2,3-Dehydroacyl-[acyl-carrier protein] + NADH + H+ (R01403, EC 1.3.1.9). Catalysed by enoyl-[acyl-carrier protein] reductase I: fabI.
* trans-2,3-Dehydroacyl-[acyl-carrier protein] <=> Acyl-[acyl-carrier protein]. Acyl-[acyl-carrier protein] + NADP+ <=> trans-2,3-Dehydroacyl-[acyl-carrier protein] + NADPH + H+ (R01404, EC 1.3.1.10, 1.3.1.104). Catalysed by enoyl-[acyl-carrier protein] reductase I: fabI; enoyl-[acyl-carrier protein] reductase III: fabL.
* Hexadecanoyl-[acp] + Malonyl-[acyl-carrier protein] => 3-Oxostearoyl-[acp]. Hexadecanoyl-[acp] + Malonyl-[acyl-carrier protein] <=> 3-Oxostearoyl-[acp] + Acyl-carrier protein + CO2 (R07762, EC 2.3.1.179). Catalysed by 3-oxoacyl-[acyl-carrier-protein] synthase II: fabF.
* 3-Oxostearoyl-[acp] <=> (3R)-3-Hydroxyoctadecanoyl-[acyl-carrier protein]. 3-Oxostearoyl-[acp] + NADPH + H+ <=> (3R)-3-Hydroxyoctadecanoyl-[acyl-carrier protein] + NADP+ (R07763, EC 1.1.1.100). Catalysed by 3-oxoacyl-[acyl-carrier protein] reductase: DOE78_06145, DOE78_08015, DOE78_08525, DOE78_13035, fabG, DOE78_19950.
* (3R)-3-Hydroxyoctadecanoyl-[acyl-carrier protein] <=> (2E)-Octadecenoyl-[acp]. (3R)-3-Hydroxyoctadecanoyl-[acyl-carrier protein] <=> (2E)-Octadecenoyl-[acp] + H2O (R07764, EC 2.3.1.-, 4.2.1.-). Catalysed by 3-hydroxyacyl-[acyl-carrier-protein] dehydratase: fabZ.
* (2E)-Octadecenoyl-[acp] <=> Octadecanoyl-[acyl-carrier protein]. (2E)-Octadecenoyl-[acp] + NADH + H+ <=> Octadecanoyl-[acyl-carrier protein] + NAD+ (R07765, EC 1.3.1.9). Catalysed by enoyl-[acyl-carrier protein] reductase I: fabI.
* Octadecanoyl-[acyl-carrier protein] => Oleoyl-[acyl-carrier protein]. Octadecanoyl-[acyl-carrier protein] + 2 Reduced ferredoxin + Oxygen + 2 H+ <=> Oleoyl-[acyl-carrier protein] + 2 Oxidized ferredoxin + 2 H2O (R03370, EC 1.14.19.2). Catalysed by acyl-[acyl-carrier protein] desaturase: DOE78_09295.
* Hexadecanoyl-[acp] => Hexadecenoyl-[acyl-carrier protein]. Hexadecanoyl-[acp] + 2 Reduced ferredoxin + Oxygen + 2 H+ <=> Hexadecenoyl-[acyl-carrier protein] + 2 Oxidized ferredoxin + 2 H2O (R08161, EC 1.14.19.2). Catalysed by acyl-[acyl-carrier protein] desaturase: DOE78_09295.
* Long-chain fatty acid => Long-chain acyl-CoA. ATP + Long-chain fatty acid + CoA <=> AMP + Diphosphate + Long-chain acyl-CoA (R00390, EC 6.2.1.3). Catalysed by long-chain-fatty-acid---CoA ligase: DOE78_06080, DOE78_18265.

[Other genes on the map]
* DOE78_08020: acyl carrier protein [K02078]

[Modules complete in this genome]
* beta-Oxidation, acyl-CoA synthesis (M00086)
* Fatty acid biosynthesis, initiation (M00082)
* Fatty acid biosynthesis, elongation (M00083)
